Acetoin degradation in Exiguobacterium artemiae 255-15

Class: Ketone degradation. Proteins placed by automatic annotation (unreviewed entries).

Other members. Genes: Exig_2240 (B1YKD9)
